Erythritol degradation in Brucella gallinifaecis

Class: Carbohydrate metabolism. Proteins placed by automatic annotation (unreviewed entries).

Member: L-erythrulose-1-phosphate isomerase (EC 5.3.1.33). Genes: tpiA (FHY56_07480, A0A502BRJ1), FHY56_01585 (A0A502BTM3)
  L-erythrulose 1-phosphate = D-erythrulose 4-phosphate [RHEA:49588]
